Organism: Torulaspora delbrueckii. Proteins placed by automatic annotation (unreviewed entries).

Sub-pathway: (4-hydroxyphenyl)pyruvate from prephenate (NADP(+) route)
Step 1 of 1: prephenate dehydrogenase (NADP(+)) (EC 1.3.1.13). Genes: TDEL0A05400 (TDEL_0A05400, G8ZMM8)
  prephenate + NADP(+) = 3-(4-hydroxyphenyl)pyruvate + CO2 + NADPH [RHEA:21640]

Pathway: L-tyrosine biosynthesis (amino-acid biosynthesis) in Torulaspora delbrueckii.
